Organism: Citrus clementina
Source: MapMan bin assignment (PLAZA 5.0)

Component FtsZ1 (1):
- LOC18054950 (cell division protein FtsZ homolog 1, chloroplastic)

Component FtsZ2 (2):
LOC18033777, LOC18039257

MapMan bin: Cell cycle organisation > organelle division > plastid division > FtsZ prokaryotic-tubulin filaments
Identifier: 13.6.1.1
Parent bin: Cell cycle organisation > organelle division > plastid division
Child terms with annotated genes: Cell cycle organisation > organelle division > plastid division > FtsZ prokaryotic-tubulin filaments > component FtsZ1 (1); Cell cycle organisation > organelle division > plastid division > FtsZ prokaryotic-tubulin filaments > component FtsZ2 (2)
